Protein biosynthesis > ribosome biogenesis > small ribosomal subunit (SSU) > SSU proteome > component RPS2
Brassica rapa, MapMan bin assignment (PLAZA 5.0)

Identifier: 17.1.3.1.2
Parent bin: Protein biosynthesis > ribosome biogenesis > small ribosomal subunit (SSU) > SSU proteome

Genes assigned to this bin (5):
- BraA01t03039Z
- BraA05t19251Z
- BraA09t37452Z
- BraA04t18640Z
- BraA03t11561Z
